16bestgem Saccharina latissima FEMALE: arachidonate biosynthesis V (8-detaturase, mammals)
Organism: Saccharina latissima
4 reactions and 16 genes.

1. RXN-16094
   malonyl-CoA + linoleoyl-CoA + H+ -> (11Z,14Z)-3-oxoicosadienoyl-CoA + CO2 + CoA  (cytosol)
   Genes: (S_latissima_F_contig84_16267_1) or (S_latissima_F_contig651_14290_1) or (S_latissima_F_contig663_14388_1) or (S_latissima_F_contig190_5490_1) or (S_latissima_F_contig930_17076_1) or (S_latissima_F_contig2860_8907_1) or (S_latissima_F_contig637_14176_1) or (S_latissima_F_contig651_14291_1)

2. RXN-16095
   (11Z,14Z)-3-oxoicosadienoyl-CoA + NADPH + H+ -> (3R,11Z,14Z)-3-hydroxyicosadienoyl-CoA + NADP+  (cytosol)
   Genes: (S_latissima_F_contig578_13554_1 and S_latissima_F_contig578_13553_1) or (S_latissima_F_contig270_8432_1)

3. RXN-16096
   (3R,11Z,14Z)-3-hydroxyicosadienoyl-CoA -> (2E,11Z,14Z)-icosatrienoyl-CoA + H2O  (cytosol)
   Genes: (S_latissima_F_contig941_17160_1) or (S_latissima_F_contig26_8123_1) or (S_latissima_F_contig331_9967_1)

4. RXN-16097
   (2E,11Z,14Z)-icosatrienoyl-CoA + NADPH + H+ -> (11Z,14Z)-icosadienoyl-CoA + NADP+  (cytosol)
   Genes: (S_latissima_F_contig356_10393_1) or (S_latissima_F_contig2475_7755_1)

Genes: S_latissima_F_contig84_16267_1, S_latissima_F_contig651_14290_1, S_latissima_F_contig663_14388_1, S_latissima_F_contig190_5490_1, S_latissima_F_contig930_17076_1, S_latissima_F_contig2860_8907_1, S_latissima_F_contig637_14176_1, S_latissima_F_contig651_14291_1, S_latissima_F_contig578_13554_1, S_latissima_F_contig578_13553_1, S_latissima_F_contig270_8432_1, S_latissima_F_contig941_17160_1, S_latissima_F_contig26_8123_1, S_latissima_F_contig331_9967_1, S_latissima_F_contig356_10393_1, S_latissima_F_contig2475_7755_1